# Flagellar assembly - Kutzneria sp. CA-103260
KEGG pathway kut02040
Organism: Kutzneria sp. CA-103260 (Prokaryotes > Bacteria > Actinomycetota > Kutzneria)
The steps and any description are KEGG's general ones. This genome's genes are matched to them by orthology.
Class: Cellular Processes > Cell motility

Genes:
* rpoD (JJ691_97580): RNA polymerase sigma factor RpoD [K03086]
* JJ691_92980: RNA polymerase sigma factor [K02405]
